A KEGG organism pathway
Organism: Geobacillus thermodenitrificans (Prokaryotes > Bacteria > Bacilli > Geobacillus)
Projected from a reference pathway through KEGG orthologs, so not all of it need apply to this organism.

Reaction sequence 1 (genes listed for only part of it):
1. L-Leucine <=> 4-Methyl-2-oxopentanoate. L-Leucine + 2-Oxoglutarate <=> 4-Methyl-2-oxopentanoate + L-Glutamate (R01090, EC 2.6.1.42). Catalysed by branched-chain amino acid aminotransferase: GTNG_2591.
2. 4-Methyl-2-oxopentanoate + Enzyme N6-(lipoyl)lysine => [Dihydrolipoyllysine-residue (2-methylpropanoyl)transferase] S-(3-methylbutanoyl)dihydrolipoyllysine. 4-Methyl-2-oxopentanoate + Thiamin diphosphate <=> 3-Methyl-1-hydroxybutyl-ThPP + CO2 (R07601, EC 1.2.4.4). Catalysed by 2-oxoisovalerate dehydrogenase E1 component subunit alpha: GTNG_2307, GTNG_1912; 2-oxoisovalerate dehydrogenase E1 component subunit beta: GTNG_2306, GTNG_1911. Then: 3-Methyl-1-hydroxybutyl-ThPP + Enzyme N6-(lipoyl)lysine <=> [Dihydrolipoyllysine-residue (2-methylpropanoyl)transferase] S-(3-methylbutanoyl)dihydrolipoyllysine + Thiamin diphosphate (R07602, EC 1.2.4.4). Catalysed by 2-oxoisovalerate dehydrogenase E1 component subunit alpha: GTNG_2307, GTNG_1912; 2-oxoisovalerate dehydrogenase E1 component subunit beta: GTNG_2306, GTNG_1911.
3. [Dihydrolipoyllysine-residue (2-methylpropanoyl)transferase] S-(3-methylbutanoyl)dihydrolipoyllysine => 3-Methylbutanoyl-CoA + Enzyme N6-(dihydrolipoyl)lysine. 3-Methylbutanoyl-CoA + Enzyme N6-(dihydrolipoyl)lysine <=> CoA + [Dihydrolipoyllysine-residue (2-methylpropanoyl)transferase] S-(3-methylbutanoyl)dihydrolipoyllysine (R04097, EC 2.3.1.168). Catalysed by 2-oxoisovalerate dehydrogenase E2 component (dihydrolipoyl transacylase): GTNG_2305.
4. Enzyme N6-(dihydrolipoyl)lysine => Enzyme N6-(lipoyl)lysine. Enzyme N6-(dihydrolipoyl)lysine + NAD+ <=> Enzyme N6-(lipoyl)lysine + NADH + H+ (R07618, EC 1.8.1.4). Catalysed by dihydrolipoyl dehydrogenase: GTNG_0925, GTNG_2308.
5. From the product of step 3: 3-Methylbutanoyl-CoA => 3-Methylcrotonyl-CoA. 3-Methylbutanoyl-CoA + FAD <=> 3-Methylcrotonyl-CoA + FADH2 (R04095, EC 1.3.8.7). Catalysed by acyl-CoA dehydrogenase: GTNG_0890, GTNG_1171, GTNG_1503.
6. 3-Methylcrotonyl-CoA => 3-Methylglutaconyl-CoA. Reaction R04138. No gene is listed for this step.
7. 3-Methylglutaconyl-CoA <=> (S)-3-Hydroxy-3-methylglutaryl-CoA. Reaction R02085. No gene is listed for this step.
8. (S)-3-Hydroxy-3-methylglutaryl-CoA => Acetoacetate. (S)-3-Hydroxy-3-methylglutaryl-CoA <=> Acetyl-CoA + Acetoacetate (R01360, EC 4.1.3.4). Catalysed by hydroxymethylglutaryl-CoA lyase: GTNG_1450.

Reaction sequence 2:
1. Propanoyl-CoA => (S)-Methylmalonyl-CoA. ATP + Propanoyl-CoA + HCO3- <=> ADP + Orthophosphate + (S)-Methylmalonyl-CoA (R01859, EC 6.4.1.3). Catalysed by propionyl-CoA carboxylase beta subunit: GTNG_2292.
2. (S)-Methylmalonyl-CoA <=> (R)-Methylmalonyl-CoA. (R)-Methylmalonyl-CoA <=> (S)-Methylmalonyl-CoA (R02765, EC 5.1.99.1). Catalysed by methylmalonyl-CoA/ethylmalonyl-CoA epimerase: GTNG_2293.
3. (R)-Methylmalonyl-CoA <=> Succinyl-CoA (R00833, EC 5.4.99.2). Catalysed by methylmalonyl-CoA mutase: GTNG_2299, GTNG_2300.

Further reactions:
L-Leucine <=> 4-Methyl-2-oxopentanoate. L-Leucine + H2O + NAD+ <=> 4-Methyl-2-oxopentanoate + Ammonia + NADH + H+ (R01088, EC 1.4.1.9). Catalysed by leucine dehydrogenase: GTNG_2310.
3-Methyl-2-oxobutanoic acid + Thiamin diphosphate => 2-Methyl-1-hydroxypropyl-ThPP. 3-Methyl-2-oxobutanoic acid + Thiamin diphosphate <=> 2-Methyl-1-hydroxypropyl-ThPP + CO2 (R07599, EC 1.2.4.4). Catalysed by 2-oxoisovalerate dehydrogenase E1 component subunit alpha: GTNG_2307, GTNG_1912; 2-oxoisovalerate dehydrogenase E1 component subunit beta: GTNG_2306, GTNG_1911.
2-Methyl-1-hydroxypropyl-ThPP + Enzyme N6-(lipoyl)lysine <=> [Dihydrolipoyllysine-residue (2-methylpropanoyl)transferase] S-(2-methylpropanoyl)dihydrolipoyllysine + Thiamin diphosphate (R07600, EC 1.2.4.4). Catalysed by 2-oxoisovalerate dehydrogenase E1 component subunit alpha: GTNG_2307, GTNG_1912; 2-oxoisovalerate dehydrogenase E1 component subunit beta: GTNG_2306, GTNG_1911.
(S)-3-Methyl-2-oxopentanoic acid + Thiamin diphosphate => 2-Methyl-1-hydroxybutyl-ThPP. (S)-3-Methyl-2-oxopentanoic acid + Thiamin diphosphate <=> 2-Methyl-1-hydroxybutyl-ThPP + CO2 (R07603, EC 1.2.4.4). Catalysed by 2-oxoisovalerate dehydrogenase E1 component subunit alpha: GTNG_2307, GTNG_1912; 2-oxoisovalerate dehydrogenase E1 component subunit beta: GTNG_2306, GTNG_1911.
Enzyme N6-(lipoyl)lysine + 2-Methyl-1-hydroxybutyl-ThPP => [Dihydrolipoyllysine-residue (2-methylpropanoyl)transferase] S-(2-methylbutanoyl)dihydrolipoyllysine + Thiamin diphosphate. 2-Methyl-1-hydroxybutyl-ThPP + Enzyme N6-(lipoyl)lysine <=> [Dihydrolipoyllysine-residue (2-methylpropanoyl)transferase] S-(2-methylbutanoyl)dihydrolipoyllysine + Thiamin diphosphate (R07604, EC 1.2.4.4). Catalysed by 2-oxoisovalerate dehydrogenase E1 component subunit alpha: GTNG_2307, GTNG_1912; 2-oxoisovalerate dehydrogenase E1 component subunit beta: GTNG_2306, GTNG_1911.
[Dihydrolipoyllysine-residue (2-methylpropanoyl)transferase] S-(2-methylbutanoyl)dihydrolipoyllysine => (S)-2-Methylbutanoyl-CoA + Enzyme N6-(dihydrolipoyl)lysine. (S)-2-Methylbutanoyl-CoA + Enzyme N6-(dihydrolipoyl)lysine <=> CoA + [Dihydrolipoyllysine-residue (2-methylpropanoyl)transferase] S-(2-methylbutanoyl)dihydrolipoyllysine (R03174, EC 2.3.1.168). Catalysed by 2-oxoisovalerate dehydrogenase E2 component (dihydrolipoyl transacylase): GTNG_2305.
(S)-2-Methylbutanoyl-CoA => 2-Methylbut-2-enoyl-CoA. (S)-2-Methylbutanoyl-CoA + Acceptor <=> 2-Methylbut-2-enoyl-CoA + Reduced acceptor (R03172, EC 1.3.8.1, 1.3.8.7). Catalysed by butyryl-CoA dehydrogenase: GTNG_3338; acyl-CoA dehydrogenase: GTNG_0890, GTNG_1171, GTNG_1503.
2-Methylbut-2-enoyl-CoA => (2S,3S)-3-Hydroxy-2-methylbutanoyl-CoA. (2S,3S)-3-Hydroxy-2-methylbutanoyl-CoA <=> 2-Methylbut-2-enoyl-CoA + H2O (R04204, EC 4.2.1.17). Catalysed by enoyl-CoA hydratase: paaF (GTNG_1924).
2-Methylacetoacetyl-CoA => Propanoyl-CoA + Acetyl-CoA. Propanoyl-CoA + Acetyl-CoA <=> CoA + 2-Methylacetoacetyl-CoA (R00927, EC 2.3.1.16). Catalysed by acetyl-CoA acyltransferase: GTNG_1175, GTNG_2959.
Acetyl-CoA <=> Acetoacetyl-CoA. 2 Acetyl-CoA <=> CoA + Acetoacetyl-CoA (R00238, EC 2.3.1.16, 2.3.1.9). Catalysed by acetyl-CoA C-acetyltransferase: GTNG_1507; acetyl-CoA acyltransferase: GTNG_1175, GTNG_2959.
[Dihydrolipoyllysine-residue (2-methylpropanoyl)transferase] S-(2-methylpropanoyl)dihydrolipoyllysine => 2-Methylpropanoyl-CoA + Enzyme N6-(dihydrolipoyl)lysine. 2-Methylpropanoyl-CoA + Enzyme N6-(dihydrolipoyl)lysine <=> CoA + [Dihydrolipoyllysine-residue (2-methylpropanoyl)transferase] S-(2-methylpropanoyl)dihydrolipoyllysine (R02662, EC 2.3.1.168). Catalysed by 2-oxoisovalerate dehydrogenase E2 component (dihydrolipoyl transacylase): GTNG_2305.
2-Methylpropanoyl-CoA => 2-Methylprop-2-enoyl-CoA. 2-Methylpropanoyl-CoA + Acceptor <=> 2-Methylprop-2-enoyl-CoA + Reduced acceptor (R02661, EC 1.3.8.1, 1.3.8.7). Catalysed by butyryl-CoA dehydrogenase: GTNG_3338; acyl-CoA dehydrogenase: GTNG_0890, GTNG_1171, GTNG_1503.
2-Methylprop-2-enoyl-CoA => (S)-3-Hydroxyisobutyryl-CoA. 2-Methylprop-2-enoyl-CoA + H2O <=> (S)-3-Hydroxyisobutyryl-CoA (R04224, EC 4.2.1.17). Catalysed by enoyl-CoA hydratase: paaF.
(S)-3-Hydroxyisobutyrate <=> (S)-Methylmalonate semialdehyde. (S)-3-Hydroxyisobutyrate + NAD+ <=> (S)-Methylmalonate semialdehyde + NADH + H+ (R05066, EC 1.1.1.31). Catalysed by 3-hydroxyisobutyrate dehydrogenase: GTNG_0889, GTNG_1380.
(S)-Methylmalonate semialdehyde => Methylmalonate. (S)-Methylmalonate semialdehyde + NAD+ + H2O <=> Methylmalonate + NADH + H+ (R03869, EC 1.2.1.3). Catalysed by aldehyde dehydrogenase (NAD+): GTNG_0293, paaZ (GTNG_1922).
3-Methylcrotonyl-CoA <=> 3-Hydroxyisovaleryl-CoA. 3-Hydroxyisovaleryl-CoA <=> 3-Methylcrotonyl-CoA + H2O (R04137, EC 4.2.1.17). Catalysed by enoyl-CoA hydratase: paaF.
Acetoacetate => Acetoacetyl-CoA. ATP + Acetoacetate + CoA <=> AMP + Diphosphate + Acetoacetyl-CoA (R01357, EC 6.2.1.16). Catalysed by acetoacetyl-CoA synthetase: GTNG_1330.
L-Valine <=> 3-Methyl-2-oxobutanoic acid. L-Valine + 2-Oxoglutarate <=> 3-Methyl-2-oxobutanoic acid + L-Glutamate (R01214, EC 2.6.1.42). Catalysed by branched-chain amino acid aminotransferase: GTNG_2591.
L-Valine <=> 3-Methyl-2-oxobutanoic acid. L-Valine + H2O + NAD+ <=> 3-Methyl-2-oxobutanoic acid + Ammonia + NADH + H+ (R01434, EC 1.4.1.9). Catalysed by leucine dehydrogenase: GTNG_2310.
2-Methyl-3-oxopropanoate => Propanoyl-CoA. 2-Methyl-3-oxopropanoate + CoA + NAD+ <=> Propanoyl-CoA + CO2 + NADH + H+ (R00922, EC 1.2.1.27). Catalysed by malonate-semialdehyde dehydrogenase (acetylating) / methylmalonate-semialdehyde dehydrogenase: GTNG_1806, GTNG_1849.
L-Isoleucine <=> (S)-3-Methyl-2-oxopentanoic acid. L-Isoleucine + 2-Oxoglutarate <=> (S)-3-Methyl-2-oxopentanoic acid + L-Glutamate (R02199, EC 2.6.1.42). Catalysed by branched-chain amino acid aminotransferase: GTNG_2591.

Name of this pathway: Valine, leucine and isoleucine degradation - Geobacillus thermodenitrificans
KEGG pathway gtn00280
Class: Metabolism > Amino acid metabolism
